# Phytohormone action > brassinosteroid > biosynthesis > 6-deoxocastasterone 6-oxidase (BR6OX)

Organism: Populus trichocarpa
Source: MapMan bin assignment (PLAZA 5.0)

Genes assigned to this bin (3):
- LOC18107339 (cytochrome P450 85A)
- LOC7468141 (cytochrome P450 85A1)
- LOC7480593 (cytochrome P450 85A)

Identifier: 11.3.1.5
Parent bin: Phytohormone action > brassinosteroid > biosynthesis
